Glyoxylate and dicarboxylate metabolism in Veillonella dispar ATCC 17748
Subsystem of AGORA2 Veillonella dispar ATCC 17748, a genome-scale metabolic model of Veillonella dispar ATCC 17748, version 2.01. It holds 6 reactions and 10 genes.

- Formate + NAD+ → CO2 + NADH in the cytosol. Formate Dehydrogenase (EC 1.2.1.2), encoded by g.2193.peg.1142.
- CO2 + glycolaldehyde → H+ + 3-hydroxypyruvate in the cytosol. Glycoaldehyde:CO2 ligase (EC 4.1.1.40), encoded by g.2193.peg.1685.
- ATP + D-glycerate → D-Glycerate 2-phosphate + ADP + H+ in the cytosol. Glycerate Kinase (EC 2.7.1.165, 2.7.1.31), encoded by g.2193.peg.646.
- H+ + (S)-lactaldehyde + NADH ⇌ (S)-propane-1,2-diol + NAD+ in the cytosol. lacaldehyde reductase (S-propane-1,2-diol forming) (EC 1.1.1.77), encoded by g.2193.peg.1785 or g.2193.peg.1785.
- 2-phosphonatoglycolate(3-) + H2O → glycolate + phosphate in the cytosol. Phosphoglycolate Phosphatase (EC 3.1.3.18), encoded by g.2193.peg.991 or g.2193.peg.1640.
- L-tartrate → H2O + Oxaloacetate in the cytosol. L(+)-tartrate dehydratase (EC 4.2.1.32), encoded by (g.2193.peg.323 or g.2193.peg.1136) or (g.2193.peg.441 or g.2193.peg.1667).